EMBL GEMs Sphingopyxis flava R11H: Fatty Acid Degradation
Organism: Sphingopyxis flava R11H
3 reactions and 7 genes.
The model file names no subsystems; reactions are grouped by the subsystem or pathway that their identifiers have in BiGG, VMH, KEGG or MetaCyc, so a group may be only a fragment of its pathway.

1. Acyl-CoA dehydrogenase (butanoyl-CoA) (ACOAD1), EC 1.3.99.2
   Crotonoyl-CoA + H+ + NADH => Butanoyl-CoA + NAD+  (cytosol)
   Genes: WP_079637671.1 or WP_079640004.1

2. Acyl-CoA dehydrogenase (hexanoyl-CoA) (ACOAD2), EC 1.3.1.44
   H+ + Trans-Hex-2-enoyl-CoA + NADH => Hexanoyl-CoA (n-C6:0CoA) + NAD+  (cytosol)
   Genes: WP_079637671.1

3. Fatty acid  CoA ligase  tetradecanoate (FACOAL140)
   ATP + CoA + Tetradecanoate (n-C14:0) => AMP + Diphosphate + Tetradecanoyl-CoA (n-C14:0CoA)  (cytosol)
   Genes: WP_079636979.1 or WP_079637475.1 or WP_079638176.1 or WP_079638181.1 or WP_079638207.1